Pentose and glucuronate interconversions in Burkholderia multivorans (strain ATCC 17616 / 249)
Subsystem of Path2Models BMID000000140961, a genome-scale metabolic model of Burkholderia multivorans (strain ATCC 17616 / 249). It holds 8 reactions and 26 genes.
The model assigns no subsystems; reactions are grouped by the KEGG pathway of their KEGG reaction, so a group may be only a fragment of its pathway. Arrows are two-way because the pipeline did not curate directions.

1. D-Ribulose-5-phosphate 3-epimerase, EC 5.1.3.1
   D-xylulose 5-phosphate(2-) ⇌ D-ribulose 5-phosphate(2-)  (intracellular)
   Genes: Bmul_2858 or MetaCyc_GIYO_375_MONOMER
   KEGG R01529

2. ATP:D-xylulose 5-phosphotransferase, EC 2.7.1.17
   H(+) + D-xylulose 5-phosphate(2-) + ADP ⇌ ATP + D-Xylulose  (intracellular)
   Genes: Bmul_0692 or Bmul_0711 or Bmul_3787 or Bmul_4208
   KEGG R01639

3. D-arabinitol:NAD 4-oxidoreductase, EC 1.1.1.11
   H(+) + NADH(2-) + D-Xylulose ⇌ D-arabinitol + NAD(+)  (intracellular)
   Genes: Bmul_0712
   KEGG R05604

4. UDP-glucose:NAD+ 6-oxidoreductase, EC 1.1.1.22
   H2O + UDP-D-glucose(2-) + 2 NAD(+) ⇌ 3 H(+) + 2 NADH(2-) + UDP-alpha-D-glucuronate(3-)  (intracellular)
   Genes: Bmul_2253 or Bmul_3767 or Bmul_4918 or MetaCyc_GIYO_3594_MONOMER or MetaCyc_GIYO_4746_MONOMER or MetaCyc_GIYO_986_MONOMER
   KEGG R00286

5. D-xylose aldose-ketose-isomerase, EC 5.3.1.5
   D-xylose ⇌ D-Xylulose  (intracellular)
   Genes: Bmul_4207
   KEGG R01432

6. UTP:alpha-D-glucose-1-phosphate uridylyltransferase, EC 2.7.7.9
   H(+) + diphosphate(3-) + UDP-D-glucose(2-) ⇌ H(+) + UTP (3-) + alpha-D-glucose 1-phosphate(2-)  (intracellular)
   Genes: Bmul_1875 or Bmul_4605 or MetaCyc_GIYO_3903_MONOMER or MetaCyc_GIYO_1366_MONOMER
   KEGG R00289

7. D-mannonate hydro-lyase, EC 4.2.1.8
   H2O + 2-dehydro-3-deoxy-D-gluconate ⇌ D-mannonate  (intracellular)
   Genes: Bmul_4154 or MetaCyc_GIYO_4348_MONOMER
   KEGG R05606

8. 2,5-dioxopentanoate:NADP+ 5-oxidoreductase, EC 1.2.1.-, 1.2.1.26, 1.2.1.3
   H2O + NADP(+) + 2,5-dioxopentanoate ⇌ 2 H(+) + 2-oxoglutarate + NADPH  (intracellular)
   Genes: Bmul_0132 or Bmul_0874 or Bmul_3451 or Bmul_6014 or Bmul_6123 or MetaCyc_GIYO_4057_MONOMER
   KEGG R00264